# Solute transport > carrier-mediated transport > APC superfamily > SulP family

Organism: Zea mays
Source: MapMan bin assignment (MapMan store resource 537)

Solute transport > carrier-mediated transport > APC superfamily > SulP family > sulfate transporter (SULTR) (10):
Zm00001d048187 Zm00001d005257 sfp2 sfp3 sfp1 sfp4 sfp5 sfp6 LOC100501464 LOC100383552

Solute transport > carrier-mediated transport > APC superfamily > SulP family > molybdate transporter (MOT) (2):
- LOC100284487 (sulfate transporter)
- LOC103643604 (molybdate transporter 1)

Identifier: 24.2.3.1
Parent bin: Solute transport > carrier-mediated transport > APC superfamily
Child terms with annotated genes: Solute transport > carrier-mediated transport > APC superfamily > SulP family > sulfate transporter (SULTR) (10); Solute transport > carrier-mediated transport > APC superfamily > SulP family > molybdate transporter (MOT) (2)
